Pathway: Phenylalanine, tyrosine and tryptophan biosynthesis - Methanimicrococcus hongohii
KEGG pathway mehf00400
Organism: Methanimicrococcus hongohii (Prokaryotes > Archaea > Methanobacteriota > Methanimicrococcus)
The steps and any description are KEGG's general ones. This genome's genes are matched to them by orthology.
Only part of this genome's gene assignments is listed here.
Class: Metabolism > Amino acid metabolism

Shikimate pathway, phosphoenolpyruvate + erythrose-4P => chorismate (module M00022, partly present)
(1) Phosphoenolpyruvate + D-Erythrose 4-phosphate => 2-Dehydro-3-deoxy-D-arabino-heptonate 7-phosphate. Reaction R01826.
(2) 2-Dehydro-3-deoxy-D-arabino-heptonate 7-phosphate => 3-Dehydroquinate. Reaction R03083.
(3) 3-Dehydroquinate <=> 3-Dehydroshikimate. 3-Dehydroquinate <=> 3-Dehydroshikimate + H2O (R03084, EC 4.2.1.10). Catalysed by 3-dehydroquinate dehydratase I: quiB (MmiHf6_11130).
(4) 3-Dehydroshikimate <=> Shikimate. Shikimate + NADP+ <=> 3-Dehydroshikimate + NADPH + H+ (R02413, EC 1.1.1.25). Catalysed by shikimate dehydrogenase: aroE (MmiHf6_11140).
(5) Shikimate => Shikimate 3-phosphate. ATP + Shikimate <=> ADP + Shikimate 3-phosphate (R02412, EC 2.7.1.71). Catalysed by shikimate kinase: thrB (MmiHf6_03740), aroK (MmiHf6_06790).
(6) Shikimate 3-phosphate <=> 5-O-(1-Carboxyvinyl)-3-phosphoshikimate. Phosphoenolpyruvate + Shikimate 3-phosphate <=> Orthophosphate + 5-O-(1-Carboxyvinyl)-3-phosphoshikimate (R03460, EC 2.5.1.19). Catalysed by 3-phosphoshikimate 1-carboxyvinyltransferase: aroA (MmiHf6_13300).
(7) 5-O-(1-Carboxyvinyl)-3-phosphoshikimate => Chorismate. 5-O-(1-Carboxyvinyl)-3-phosphoshikimate <=> Chorismate + Orthophosphate (R01714, EC 4.2.3.5). Catalysed by chorismate synthase: aroC (MmiHf6_15960).

Phenylalanine biosynthesis, chorismate => phenylpyruvate => phenylalanine (module M00024, partly present)
(1) Chorismate <=> Prephenate (R01715, EC 5.4.99.5). Catalysed by chorismate mutase: MmiHf6_03820.
(2) Prephenate => Phenylpyruvate. Prephenate <=> Phenylpyruvate + H2O + CO2 (R01373, EC 4.2.1.51). Catalysed by prephenate dehydratase: pheA (MmiHf6_16660).
(3) Phenylpyruvate <=> L-Phenylalanine. L-Phenylalanine + 2-Oxoglutarate <=> Phenylpyruvate + L-Glutamate (R00694, EC 2.6.1.1, 2.6.1.9). Catalysed by aspartate aminotransferase: aspC_1 (MmiHf6_03360), aspC_2 (MmiHf6_07040); histidinol-phosphate aminotransferase: hisC_1 (MmiHf6_09700).

Further reactions
* Indoleglycerol phosphate <=> L-Tryptophan. L-Serine + Indoleglycerol phosphate <=> L-Tryptophan + D-Glyceraldehyde 3-phosphate + H2O (R02722, EC 4.2.1.20). Catalysed by tryptophan synthase beta chain: trpB (MmiHf6_01640).
* 3-(4-Hydroxyphenyl)pyruvate <=> L-Tyrosine. L-Tyrosine + 2-Oxoglutarate <=> 3-(4-Hydroxyphenyl)pyruvate + L-Glutamate (R00734, EC 2.6.1.1, 2.6.1.9). Catalysed by aspartate aminotransferase: aspC_1, aspC_2; histidinol-phosphate aminotransferase: hisC_1.
* L-Arogenate => L-Phenylalanine. L-Arogenate <=> L-Phenylalanine + H2O + CO2 (R00691, EC 4.2.1.51). Catalysed by prephenate dehydratase: pheA.
* Indoleglycerol phosphate <=> Indole. Indoleglycerol phosphate <=> Indole + D-Glyceraldehyde 3-phosphate (R02340, EC 4.2.1.20). Catalysed by tryptophan synthase beta chain: trpB.
* Indole => L-Tryptophan. L-Serine + Indole <=> L-Tryptophan + H2O (R00674, EC 4.2.1.20). Catalysed by tryptophan synthase beta chain: trpB.
* D-Fructose 1,6-bisphosphate => 6-Deoxy-5-ketofructose 1-phosphate. Methylglyoxal + D-Fructose 1,6-bisphosphate <=> D-Glyceraldehyde 3-phosphate + 6-Deoxy-5-ketofructose 1-phosphate (R10049, EC 2.2.1.11). Catalysed by fructose-bisphosphate aldolase / 6-deoxy-5-ketofructose 1-phosphate synthase: fbaB (MmiHf6_17900).
* 6-Deoxy-5-ketofructose 1-phosphate + L-Aspartate 4-semialdehyde => 2-Amino-3,7-dideoxy-D-threo-hept-6-ulosonic acid. L-Aspartate 4-semialdehyde + 6-Deoxy-5-ketofructose 1-phosphate <=> 2-Amino-3,7-dideoxy-D-threo-hept-6-ulosonic acid + Hydroxypyruvaldehyde phosphate (R08568, EC 2.2.1.10). Catalysed by fructose-bisphosphate aldolase / 2-amino-3,7-dideoxy-D-threo-hept-6-ulosonate synthase: griI (MmiHf6_11930).
* 2-Amino-3,7-dideoxy-D-threo-hept-6-ulosonic acid => 3-Dehydroquinate. 2-Amino-3,7-dideoxy-D-threo-hept-6-ulosonic acid + H2O + NAD+ <=> 3-Dehydroquinate + Ammonia + NADH + H+ (R08569, EC 1.4.1.24). Catalysed by 3-dehydroquinate synthase II: aroB' (MmiHf6_11120).
* D-Fructose 1-phosphate => 6-Deoxy-5-ketofructose 1-phosphate. Methylglyoxal + D-Fructose 1-phosphate <=> D-Glyceraldehyde + 6-Deoxy-5-ketofructose 1-phosphate (R10050, EC 2.2.1.11). Catalysed by fructose-bisphosphate aldolase / 6-deoxy-5-ketofructose 1-phosphate synthase: fbaB.
